Target: Timm23b
Organism: Rattus norvegicus (translated from human by orthology)
Identifier: A0A8I6A2G5

Regulation collected from pathway and interaction resources:
Signalling regulators without a cited paper, each activates Timm23b: Raf1 [Wang]
Binding partners, no direction known: Timm17a [HINT, HPRD; PMID 10339406, 8893850]; Timm17b [HINT, HPRD, HuRI, IntAct; PMID 23263864, 10339406, 32296183]; Timm50 [HINT, HPRD; PMID 15044455, 23260140, 12437925]